Organism: Chara braunii
Source: MapMan bin assignment (PLAZA 5.0)

Subgroup 1 (1):
CBR_g19320

Subgroup 2 (1):
CBR_g46787

MapMan bin: Cell cycle organisation > mitosis and meiosis > sister chromatid separation > cohesin loading > SCC2-SCC4 adherin complex
Identifier: 13.3.4.2.1
Parent bin: Cell cycle organisation > mitosis and meiosis > sister chromatid separation > cohesin loading
Child terms with annotated genes: Cell cycle organisation > mitosis and meiosis > sister chromatid separation > cohesin loading > SCC2-SCC4 adherin complex > adherin (SCC2) (1); Cell cycle organisation > mitosis and meiosis > sister chromatid separation > cohesin loading > SCC2-SCC4 adherin complex > adherin (SCC4) (1)
